Organism: Dickeya aquatica. Proteins placed by automatic annotation (unreviewed entries).

Sub-pathway: xanthine from guanine
Step 1 of 1: guanine deaminase (EC 3.5.4.3). Genes: guaD (DAQ1742_02577, A0A375ABR3)
  guanine + H2O + H(+) = xanthine + NH4(+) [RHEA:14665]

Pathway: guanine degradation (purine metabolism) in Dickeya aquatica.
